Organism: Hevea brasiliensis. Proteins placed by automatic annotation (unreviewed entries).

Sub-pathway: D-ribose 5-phosphate from D-ribulose 5-phosphate (non-oxidative stage)
Step 1 of 1: ribose-5-phosphate isomerase (EC 5.3.1.6). Genes: GH714_003035 (A0A6A6KIX2), GH714_035668 (A0A6A6KS13), GH714_042271 (A0A6A6KWU7), GH714_023717 (A0A6A6LER3), GH714_017600 (A0A6A6MF31), GH714_041160 (A0A6A6MXH7)
  aldehydo-D-ribose 5-phosphate = D-ribulose 5-phosphate [RHEA:14657]

Sub-pathway: D-glyceraldehyde 3-phosphate and beta-D-fructose 6-phosphate from D-ribose 5-phosphate and D-xylulose 5-phosphate (non-oxidative stage)
Step 2 of 3: transaldolase (EC 2.2.1.2). Genes: GH714_042714 (A0A6A6JZ62), GH714_007180 (A0A6A6KKE4), GH714_027034 (A0A6A6M158)
  D-sedoheptulose 7-phosphate + D-glyceraldehyde 3-phosphate = D-erythrose 4-phosphate + beta-D-fructose 6-phosphate [RHEA:17053]

Sub-pathway: D-ribulose 5-phosphate from D-glucose 6-phosphate (oxidative stage)
Step 1 of 3: glucose-6-phosphate dehydrogenase (NADP(+)) (EC 1.1.1.49); glucose-6-phosphate dehydrogenase [NAD(P)(+)] (EC 1.1.1.363). Genes: G6PDH-4 (A0A068LJB4), G6PDH-2 (A0A068LJJ9), G6PDH-3 (A0A068LJY6), G6PDH-1 (A0A068LLN2), GH714_017106 (A0A6A6KC74), GH714_022761 (A0A6A6KUW0), GH714_023008 (A0A6A6KWS2), GH714_029797 (A0A6A6KY22), GH714_022786 (A0A6A6KYB3), GH714_009346 (A0A6A6LWZ6), GH714_026443 (A0A6A6M3E7)
  D-glucose 6-phosphate + NADP(+) = 6-phospho-D-glucono-1,5-lactone + NADPH + H(+) [RHEA:15841]
Step 2 of 3: 6-phosphogluconolactonase (EC 3.1.1.31). Genes: GH714_029646 (A0A6A6L0W3), GH714_029558 (A0A6A6LG22), GH714_032047 (A0A6A6LG56), GH714_031858 (A0A6A6LIG9)
  6-phospho-D-glucono-1,5-lactone + H2O = 6-phospho-D-gluconate + H(+) [RHEA:12556]
Step 3 of 3: phosphogluconate dehydrogenase (NADP(+)-dependent, decarboxylating) (EC 1.1.1.44). Genes: GH714_043158 (A0A6A6K5S9), GH714_000234 (A0A6A6LBE4), GH714_039998 (A0A6A6MGF1), GH714_010831 (A0A6A6MM51), GH714_040989 (A0A6A6NAZ5)
  6-phospho-D-gluconate + NADP(+) = D-ribulose 5-phosphate + CO2 + NADPH [RHEA:10116]

Not placed at a step:
Member: trehalose-phosphatase (EC 3.1.3.12). Genes: GH714_029821 (A0A6A6NL10)
  alpha,alpha-trehalose 6-phosphate + H2O = alpha,alpha-trehalose + phosphate [RHEA:23420]
Other members. Genes: GH714_034198 (A0A6A6KG23), GH714_001747 (A0A6A6L9I7), GH714_001795 (A0A6A6LAX8), GH714_031859 (A0A6A6LDC0), GH714_041814 (A0A6A6MWA4)

Pathway: pentose phosphate pathway (carbohydrate degradation) in Hevea brasiliensis.
